L-arginine biosynthesis in Streptomyces hawaiiensis

Class: Amino-acid biosynthesis. Proteins placed by automatic annotation (unreviewed entries).

Sub-pathway: N(2)-acetyl-L-ornithine from L-glutamate
Step 1 of 4: amino-acid N-acetyltransferase (EC 2.3.1.1); glutamate N-acetyltransferase (EC 2.3.1.35). Genes: argJ (CEB94_08285, A0A6G5RB51)
  L-glutamate + acetyl-CoA = N-acetyl-L-glutamate + CoA + H(+) [RHEA:24292]
  N(2)-acetyl-L-ornithine + L-glutamate = N-acetyl-L-glutamate + L-ornithine [RHEA:15349]
Step 2 of 4: acetylglutamate kinase (EC 2.7.2.8). Genes: argB (CEB94_08280, A0A6G5RAQ5), argB (CEB94_36220, A0A6G5RT42)
  N-acetyl-L-glutamate + ATP = N-acetyl-L-glutamyl 5-phosphate + ADP [RHEA:14629]
Step 3 of 4: N-acetyl-gamma-glutamyl-phosphate reductase (EC 1.2.1.38). Genes: argC (CEB94_08290, A0A6G5R9T0)
  N-acetyl-L-glutamate 5-semialdehyde + phosphate + NADP(+) = N-acetyl-L-glutamyl 5-phosphate + NADPH + H(+) [RHEA:21588]
Step 4 of 4: acetylornithine transaminase (EC 2.6.1.11). Genes: argD (CEB94_08275, A0A6G5R9V5)
  N(2)-acetyl-L-ornithine + 2-oxoglutarate = N-acetyl-L-glutamate 5-semialdehyde + L-glutamate [RHEA:18049]

Sub-pathway: carbamoyl phosphate from bicarbonate
Step 1 of 1: carbamoyl-phosphate synthase (glutamine-hydrolyzing) (EC 6.3.5.5). Genes: carA (CEB94_07710, A0A6G5RAF3)
  hydrogencarbonate + L-glutamine + 2 ATP + H2O = carbamoyl phosphate + L-glutamate + 2 ADP + phosphate + 2 H(+) [RHEA:18633]
  L-glutamine + H2O = L-glutamate + NH4(+) [RHEA:15889]
Step 1 of 1: carbamoyl-phosphate synthase (glutamine-hydrolyzing) (EC 6.3.5.5); carbamoyl-phosphate synthase (ammonia) (EC 6.3.4.16). Genes: carB (CEB94_07705, A0A6G5R9K8)
  hydrogencarbonate + L-glutamine + 2 ATP + H2O = carbamoyl phosphate + L-glutamate + 2 ADP + phosphate + 2 H(+) [RHEA:18633]
  hydrogencarbonate + NH4(+) + 2 ATP = carbamoyl phosphate + 2 ADP + phosphate + 2 H(+) [RHEA:18029]

Sub-pathway: L-arginine from L-ornithine and carbamoyl phosphate
Step 2 of 3: argininosuccinate synthase (EC 6.3.4.5). Genes: argG (CEB94_32550, A0A6G5RLU5)
  L-citrulline + L-aspartate + ATP = 2-(N(omega)-L-arginino)succinate + AMP + diphosphate + H(+) [RHEA:10932]
Step 3 of 3: argininosuccinate lyase (EC 4.3.2.1). Genes: argH (CEB94_08235, A0A6G5RAI8)
  2-(N(omega)-L-arginino)succinate = fumarate + L-arginine [RHEA:24020]

Not placed at a step:
Other members. Genes: argR (CEB94_08270, A0A6G5RAC9)
